Pathway: Hippo signaling pathway - multiple species - Euwallacea similis
KEGG pathway esim04392
Organism: Euwallacea similis (Eukaryotes > Animals > Insects > Coleoptera)
The steps and any description are KEGG's general ones. This genome's genes are matched to them by orthology.
Class: Environmental Information Processing > Signal transduction

Interactions and regulation (reference wiring, genes placed by orthology)
ds indirectly activates the complex of kibra + Mer.
ft indirectly activates the complex of kibra + Mer.
dco indirectly activates the complex of kibra + Mer.
kibra indirectly activates the complex of sav + 136419490 [STK3].
Rassf inhibits 136419490 [STK3].
136419490 [STK3] activates wts and mats by phosphorylation.
wts inhibits yki by phosphorylation.
jub inhibits sav and wts.
yki binds scalloped.
ds indirectly activates the complex of kibra + Mer + ex.
ft indirectly activates the complex of kibra + Mer + ex.
dco indirectly activates the complex of kibra + Mer + ex.
kibra indirectly activates the complex of sav + 136419490 [STK3].
wts inhibits yki.
Pak indirectly activates scalloped.

Genes
ds (136418205): (RefSeq) protein dachsous [K16507]
ft (136414192): (RefSeq) cadherin-related tumor suppressor isoform X1 [K16669]
dco (136409171): (RefSeq) casein kinase I isoform X1 [K08960; EC 2.7.11.1]
Mer (136415208): (RefSeq) merlin [K16684]
kibra (136408448): (RefSeq) protein kibra isoform X1 [K16685]
136419490: serine/threonine-protein kinase 3-like isoform X1 [K04412]
sav (136419818): (RefSeq) protein salvador homolog 1 [K16686]
wts (136409326): (RefSeq) serine/threonine-protein kinase Warts [K08791; EC 2.7.11.1]
mats (136412075): (RefSeq) MOB kinase activator-like 1 isoform X1 [K06685]
jub (136416040): (RefSeq) LIM domain-containing protein jub isoform X1 [K16682]
yki (136409690): (RefSeq) transcriptional coactivator YAP1-A isoform X1 [K16687]
scalloped (136409991): (RefSeq) transcriptional enhancer factor TEF-1 isoform X1 [K09448]
ex (136418680): (RefSeq) protein expanded [K16683]
Rassf (136410319): (RefSeq) uncharacterized protein Rassf [K09851]
Pak (136415658): (RefSeq) serine/threonine-protein kinase Pak [K04409; EC 2.7.11.1]
